U12 Dependent Splicing

Organism: Danio rerio
Source: Reactome R-DRE-72165; GO: mRNA splicing, via spliceosome (GO:0000398)

Inferred computationally, by protein orthology, from the curated human pathway; names of forms and residue numbers follow that pathway's proteins.

Evidence (PubMed): 9149533, 10207048

Parent pathway: mRNA Splicing

Steps in order:

Step 1. Formation of AT-AC B Complex
Reaction: ATAC A Complex + U4 ATAC:U5:U6 ATAC Complex -> ATAC B Complex
Compartment: nucleoplasm
Where:
  ATAC A Complex = complex of capped, methylated pre-mRNA:CBC Complex, U12 snRNP, Ghost homologue of SRSF6, srsf7b, U11 snRNP, Homologues of SRSF2, srsf1b, ZRSR2
  capped, methylated pre-mRNA:CBC Complex = complex of Cap Binding Complex (CBC), Ghost homologue of pre-mRNA, capped and methylated, RNA Polymerase II holoenzyme complex (hyperphosphorylated):TFIIF complex
  Cap Binding Complex (CBC) = complex of NCBP2, Ghost homologue of NCBP1
  RNA Polymerase II holoenzyme complex (hyperphosphorylated):TFIIF complex = complex of TFIIF, RNA Polymerase II holoenzyme complex (hyperphosphorylated)
  TFIIF = complex of gtf2f2a, GTF2F1
  RNA Polymerase II holoenzyme complex (hyperphosphorylated) = complex of POLR2F, POLR2J, POLR2I, POLR2C, phospho-polr2a {O-phospho-L-serine at 1843, O-phospho-L-serine at 1847, O-phospho-L-serine at 1850, O-phospho-L-serine at 1857, O-phospho-L-serine at 1861, O-phospho-L-serine at 1864, O-phospho-L-serine at 1868, O-phospho-L-serine at 1871, O-phospho-L-serine at 1875, O-phospho-L-serine at 1878, O-phospho-L-serine at 1882, O-phospho-L-serine at 1889, O-phospho-L-serine at 1892, O-phospho-L-serine at 1896, O-phospho-L-serine at 1899, O-phospho-L-serine at 1906, O-phospho-L-serine at 1910, O-phospho-L-serine at 1913, O-phospho-L-serine at 1917, O-phospho-L-serine at 1920, O-phospho-L-serine at 1924, O-phospho-L-serine at 1927, O-phospho-L-serine at 1931, O-phospho-L-serine at 1934}, polr2eb, POLR2B, POLR2G, Ghost homologue of POLR2D, POLR2L, POLR2K, POLR2H
  U12 snRNP = complex of ZCRB1, ZMAT5, SF3B, Ghost homologue of U12 snRNA, snRNP Sm core complex, Ghost homologue of SF3B6, RNPC3
  SF3B = complex of DDX42, SF3B1, SF3B4, SF3B2, SF3B3, SF3B5, Ghost homologue of SF3B6
  snRNP Sm core complex = complex of Me2-R108,R112-SNRPB, snrpd3l {2 x monomethylated residue}, SNRPE, SNRPF, SNRPG, Ghost homologue of SNRPD2, 2xMe-SNRPD1
  Me2-R108,R112-SNRPB: with symmetric dimethyl-L-arginine at 108, symmetric dimethyl-L-arginine at 112
  2xMe-SNRPD1: with 2 x monomethylated residue
  U11 snRNP = complex of PDCD7, YBX1, Ghost homologue of SNRNP48, snrnp25, Ghost homologue of U11 snRNA, snRNP Sm core complex, snrnp35
  Homologues of SRSF2 = any of srsf2b(2-221), srsf2a(2-221)
  U4 ATAC:U5:U6 ATAC Complex = complex of U4 ATAC snRNP:U6 ATAC snRNP, U5 snRNP
  U4 ATAC snRNP:U6 ATAC snRNP = complex of U4 ATAC snRNP, U6 ATAC snRNP
  U4 ATAC snRNP = complex of snRNP Sm core complex, Ghost homologue of U4atac snRNA
  U6 ATAC snRNP = complex of snRNP Sm core complex, U6 ATAC snRNA
  U5 snRNP = complex of Ghost homologue of U5 snRNA, EFTUD2, PRPF6, DDX23, snrnp40, snrnp200, TXNL4A, snRNP Sm core complex, PRPF8
  ATAC B Complex = complex of ATAC A Complex, U4 ATAC:U5:U6 ATAC Complex
Evidence (PubMed): 10207048, 27510544
Leads to: step 2

Step 2. Formation of AT-AC C complex
Reaction: ATAC B Complex -> U4 ATAC snRNP + ATAC C Complex
Compartment: nucleoplasm
Where:
  ATAC C Complex = complex of U6 ATAC snRNP, U12 snRNP, capped, methylated pre-mRNA:CBC Complex, Ghost homologue of SRSF6, srsf7b, U5 snRNP, U11 snRNP, Homologues of SRSF2, srsf1b, ZRSR2
Evidence (PubMed): 2524422, 8835860
Leads to: step 3

Step 3. ATAC spliceosome mediated Lariat formation,5' splice site cleavage
Reaction: ATAC C Complex -> ATAC C Complex
Compartment: nucleoplasm
Evidence (PubMed): 17940139, 11607023
Leads to: step 4

Step 4. ATAC spliceosome mediated 3' splice site cleavage, exon ligation
Reaction: ATAC C Complex -> U6 ATAC snRNP + U12 snRNP + U5 snRNP + U11 snRNP + post exon ligation complex
Compartment: nucleoplasm
Where:
  post exon ligation complex = complex of capped, methylated pre-mRNA:CBC Complex, Ghost homologue of SRSF6, srsf7b, Homologues of SRSF2, polyadenylated mRNA with spliced exons, srsf1b, ZRSR2
Evidence (PubMed): 19052544

Members (45): A0A8M1QHE8, ddx23, ddx42, eftud2, gtf2f1, gtf2f2a, ncbp2, pdcd7, polr2a, polr2b, polr2c, polr2eb, polr2f, polr2g, polr2h, polr2i, polr2j, polr2k, polr2l, prpf6, prpf8, rnpc3, sf3b1, sf3b2, sf3b3, sf3b4, sf3b5, snrnp200, snrnp25, snrnp35, snrnp40, snrpb, snrpd1, snrpd3l, snrpe, snrpf, snrpg, srsf1b, srsf2a, srsf2b, srsf7b, txnl4a, ybx1, zcrb1, zmat5